One carbon pool by folate in Clostridia bacterium UC5.1-2E3 (metagenomic species pangenome msp_0647)
Subsystem of Gut microbiome atlas model msp_0647, a genome-scale metabolic model of Clostridia bacterium UC5.1-2E3 (metagenomic species pangenome msp_0647). It holds 6 reactions.
The model file names no subsystems; reactions are grouped by the subsystem or pathway that their identifiers have in BiGG, VMH, KEGG or MetaCyc, so a group may be only a fragment of its pathway.

1. 5,10-methylenetetrahydrofolate:NADP+ oxidoreductase, EC 1.5.1.5
   NADP + 5-10-Methylenetetrahydrofolate ⇌ NADPH + 5-10-Methenyltetrahydrofolate  (cytosol)

2. 5,10-Methenyltetrahydrofolate 5-hydrolase(decyclizing), EC 3.5.4.9, 6.3.4.3
   H2O + 5-10-Methenyltetrahydrofolate ⇌ H+ + 10-Formyltetrahydrofolate  (cytosol)

3. rxn03005, EC 2.1.2.2
   H2O + 5-10-Methenyltetrahydrofolate + GAR → 2 H+ + Tetrahydrofolate + N-Formyl-GAR  (cytosol)

4. Formate:tetrahydrofolate ligase (ADP-forming), EC 3.5.4.9, 6.3.4.3
   ATP + Formate + Tetrahydrofolate → ADP + Phosphate + 10-Formyltetrahydrofolate  (cytosol)

5. 5,6,7,8-Tetrahydrofolate:NAD+ oxidoreductase, EC 1.5.1.3
   2 NAD + Tetrahydrofolate ⇌ 2 NADH + 2 H+ + Folate  (cytosol)

6. 5-methyltetrahydrofolate:NAD+ oxidoreductase, EC 1.5.1.20
   NADH + H+ + 5-10-Methylenetetrahydrofolate → NAD + 5-Methyltetrahydrofolate  (cytosol)